Riboflavin biosynthesis in Pseudomonas caspiana

Class: Cofactor biosynthesis. Proteins placed by automatic annotation (unreviewed entries).

Sub-pathway: 2-hydroxy-3-oxobutyl phosphate from D-ribulose 5-phosphate
Step 1 of 1: 3,4-dihydroxy-2-butanone-4-phosphate synthase (EC 4.1.99.12). Genes: ribB (AUC60_12520, A0A1Y3P100)
  D-ribulose 5-phosphate = (2S)-2-hydroxy-3-oxobutyl phosphate + formate + H(+) [RHEA:18457]

Sub-pathway: 5-amino-6-(D-ribitylamino)uracil from GTP
Step 1 of 4: GTP cyclohydrolase II (EC 3.5.4.25). Genes: ribA (AUC60_12545, A0A1Y3P453)
  GTP + 4 H2O = 2,5-diamino-6-hydroxy-4-(5-phosphoribosylamino)-pyrimidine + formate + 2 phosphate + 3 H(+) [RHEA:23704]
Step 2 of 4: diaminohydroxyphosphoribosylaminopyrimidine deaminase (EC 3.5.4.26); 5-amino-6-(5-phosphoribosylamino)uracil reductase (EC 1.1.1.193). Genes: AUC60_12510 (A0A1Y3P7R4)
  2,5-diamino-6-hydroxy-4-(5-phosphoribosylamino)-pyrimidine + H2O + H(+) = 5-amino-6-(5-phospho-D-ribosylamino)uracil + NH4(+) [RHEA:21868]
  5-amino-6-(5-phospho-D-ribitylamino)uracil + NADP(+) = 5-amino-6-(5-phospho-D-ribosylamino)uracil + NADPH + H(+) [RHEA:17845]

Sub-pathway: riboflavin from 2-hydroxy-3-oxobutyl phosphate and 5-amino-6-(D-ribitylamino)uracil
Step 1 of 2: 6,7-dimethyl-8-ribityllumazine synthase (EC 2.5.1.78). Genes: ribH (AUC60_22385, A0A1Y3NVA2), ribH (AUC60_12525, A0A1Y3P105)
  (2S)-2-hydroxy-3-oxobutyl phosphate + 5-amino-6-(D-ribitylamino)uracil = 6,7-dimethyl-8-(1-D-ribityl)lumazine + phosphate + 2 H2O + H(+) [RHEA:26152]
